Amino sugar and nucleotide sugar metabolism in Candidatus Kinetoplastidibacterium stringomonadis TCC290E
Subsystem of KBase model GCF_000340865.1, a genome-scale metabolic model of Candidatus Kinetoplastidibacterium stringomonadis TCC290E. It holds 5 reactions and 4 genes.
The model file names no subsystems; reactions are grouped by the subsystem or pathway that their identifiers have in BiGG, VMH, KEGG or MetaCyc, so a group may be only a fragment of its pathway.

- NADP + UDP-MurNAc <=> NADPH + H+ + UDP-N-acetylglucosamine enolpyruvate in the cytosol. UDP-N-acetylmuramate:NADP+ oxidoreductase (EC 1.1.1.158, 1.3.1.98), encoded by CONE_RS02660.
- UDP-N-acetylglucosamine + Phosphoenolpyruvate <=> Phosphate + UDP-N-acetylglucosamine enolpyruvate in the cytosol. Phosphoenolpyruvate:UDP-N-acetyl-D-glucosamine 1-carboxyvinyl-transferase (EC 2.5.1.7), encoded by CONE_RS00135.
- Acetyl-CoA + D-Glucosamine1-phosphate => CoA + H+ + N-Acetyl-D-glucosamine1-phosphate in the cytosol. Acetyl-CoA:D-glucosamine-1-phosphate N-acetyltransferase (EC 2.3.1.157), encoded by CONE_RS00190.
- UTP + N-Acetyl-D-glucosamine1-phosphate <=> PPi + UDP-N-acetylglucosamine in the cytosol. UTP:N-acetyl-alpha-D-glucosamine-1-phosphate uridylyltransferase (EC 2.7.7.23), encoded by CONE_RS00190.
- D-Glucosamine1-phosphate <=> D-Glucosamine phosphate in the cytosol. D-Glucosamine 1-phosphate 1,6-phosphomutase (EC 5.4.2.10), encoded by CONE_RS00770.